# Homologous recombination - Nocardiopsis akebiae
KEGG pathway nake03440
Organism: Nocardiopsis akebiae (Prokaryotes > Bacteria > Actinomycetota > Nocardiopsis)
Genes are placed on KEGG's reference pathway by orthology. The organism may not use every step.
Class: Genetic Information Processing > Replication and repair

Homologous recombination (HR) is essential for the accurate repair of DNA double-strand breaks (DSBs), potentially lethal lesions. HR takes place in the late S-G2 phase of the cell cycle and involves the generation of a single-stranded region of DNA, followed by strand invasion, formation of a Holliday junction, DNA synthesis using the intact strand as a template, branch migration and resolution. It is investigated that RecA/Rad51 family proteins play a central role. The breast cancer susceptibility protein Brca2 and the RecQ helicase BLM (Bloom syndrome mutated) are tumor suppressors that maintain genome integrity, at least in part, through HR.

Genes
KGD83_00920: single-stranded DNA-binding protein [K03111]
KGD83_10415: single-stranded DNA-binding protein [K03111]
recF (KGD83_00775): DNA replication/repair protein RecF [K03629]
recO (KGD83_22075): DNA repair protein RecO [K03584]
recR (KGD83_01080): recombination mediator RecR [K06187]
recA (KGD83_22385): recombinase RecA [K03553]
ruvA (KGD83_21420): Holliday junction branch migration protein RuvA [K03550]
ruvB (KGD83_21415): Holliday junction branch migration DNA helicase RuvB [K03551; EC 5.6.2.4]
ruvC (KGD83_21425): crossover junction endodeoxyribonuclease RuvC [K01159; EC 3.1.21.10]
recG (KGD83_24790): ATP-dependent DNA helicase RecG [K03655; EC 5.6.2.4]
KGD83_06010: ATP-dependent RecD-like DNA helicase [K03581; EC 3.1.11.5]
dnaE (KGD83_09590): DNA polymerase III subunit alpha [K02337; EC 2.7.7.7]
dnaN (KGD83_00290): DNA polymerase III subunit beta [K02338; EC 2.7.7.7]
dnaN (KGD83_00785): DNA polymerase III subunit beta [K02338; EC 2.7.7.7]
KGD83_09115: hypothetical protein [K02338; EC 2.7.7.7]
KGD83_01055: DNA polymerase III subunit gamma and tau [K02343; EC 2.7.7.7]
holA (KGD83_22295): DNA polymerase III subunit delta [K02340; EC 2.7.7.7]
KGD83_27020: DNA polymerase III subunit delta' [K02341; EC 2.7.7.7]
KGD83_24260: 3'-5' exonuclease [K02342; EC 2.7.7.7]
KGD83_27000: DNA polymerase III subunit epsilon [K02342; EC 2.7.7.7]
KGD83_09890: DEDD exonuclease domain-containing protein [K02342; EC 2.7.7.7]
KGD83_14875: 3'-5' exoribonuclease [K02342; EC 2.7.7.7]
KGD83_23600: 3'-5' exonuclease [K02342; EC 2.7.7.7]
KGD83_21345: primosome assembly protein PriA [K04066; EC 5.6.2.4]
